# Autophagy - other - Phalaenopsis equestris
KEGG pathway peq04136
Organism: Phalaenopsis equestris (Eukaryotes > Plants > Monocots > Orchid family)
Derived from the reference map by orthology, which does not show that the pathway is active here.
Class: Cellular Processes > Transport and catabolism

[Interactions and regulation (reference wiring, genes placed by orthology)]
  110035938 [RAPTOR] binds 110022180 [MTOR].
  110022180 [MTOR] binds 110024875 [MLST8].
  The complex of 110035938 [RAPTOR] + 110022180 [MTOR] + 110024875 [MLST8] inhibits the complex of 110019710 [ULK2]/110030024 [ULK2] + 110026501 [ATG13]/110038135 [ATG13]/110038613 [ATG13] + 110022906 [ATG11] + 110018881 [ATG101] by phosphorylation.
  The complex of 110035938 [RAPTOR] + 110022180 [MTOR] + 110024875 [MLST8] activates 110027639 [IGBP1].
  110027639 [IGBP1] activates 110026160 [PPP2C] group (110026160 [PPP2C], 110027805 [PPP2C], 110027820 [PPP2C], 110028836 [PPP2C], 110032738 [PPP2C]).
  110026160 [PPP2C] group inhibits the complex of 110019710 [ULK2]/110030024 [ULK2] + 110026501 [ATG13]/110038135 [ATG13]/110038613 [ATG13] + 110022906 [ATG11] + 110018881 [ATG101] by dephosphorylation.
  110019710 [ULK2]/110030024 [ULK2] activates 110026501 [ATG13]/110038135 [ATG13]/110038613 [ATG13].
  110026501 [ATG13]/110038135 [ATG13]/110038613 [ATG13] binds 110018881 [ATG101] and 110022906 [ATG11].
  110022906 [ATG11] binds 110018881 [ATG101].
  110019674 [PIK3C3] activates 1-Phosphatidyl-D-myo-inositol by phosphorylation.
  110033162 [ATG10L] activates 110026041 [ATG12].
  110021131 [ATG5]/110034606 [ATG5] binds 110026041 [ATG12].
  110036817 [ATG16L1] binds the complex of 110026041 [ATG12] + 110021131 [ATG5]/110034606 [ATG5].
  The complex of 110036817 [ATG16L1] + 110026041 [ATG12] + 110021131 [ATG5]/110034606 [ATG5] indirectly activates 110017994 [GABARAP] group (110017994 [GABARAP], 110022748 [GABARAP], 110031671 [GABARAP], 110033217 [GABARAP], 110034070 [GABARAP]).
  The complex of 110036817 [ATG16L1] + 110026041 [ATG12] + 110021131 [ATG5]/110034606 [ATG5] activates 110025441 [ATG3].
  110025441 [ATG3] activates 110017994 [GABARAP] group.
  110026174 [ATG4] activates 110017994 [GABARAP] group.
  110026174 [ATG4] inhibits the complex of 110017994 [GABARAP] group + Phosphatidylethanolamine.
  110027474 [ATG7] activates 110026041 [ATG12] and 110017994 [GABARAP] group.

[Genes]
  110035938: regulatory-associated protein of TOR 2-like [K07204]
  110022180: serine/threonine-protein kinase TOR [K07203; EC 2.7.11.1]
  110024875: protein LST8 homolog [K08266]
  110019710: serine/threonine-protein kinase ATG1c-like isoform X1 [K08269; EC 2.7.11.1]
  110030024: serine/threonine-protein kinase ATG1c-like [K08269; EC 2.7.11.1]
  110026501: autophagy-related protein 13a [K08331]
  110038135: autophagy-related protein 13b [K08331]
  110038613: autophagy-related protein 13b-like [K08331]
  110018881: autophagy-related protein 101 isoform X1 [K19730]
  110022906: autophagy-related protein 11 [K08330]
  110027639: PP2A regulatory subunit TAP46 [K17606]
  110026160: serine/threonine-protein phosphatase PP2A catalytic subunit isoform X1 [K04382; EC 3.1.3.16]
  110027805: serine/threonine-protein phosphatase PP2A-1 catalytic subunit-like [K04382; EC 3.1.3.16]
  110027820: serine/threonine-protein phosphatase PP2A-1 catalytic subunit-like [K04382; EC 3.1.3.16]
  110028836: serine/threonine-protein phosphatase PP2A-2 catalytic subunit [K04382; EC 3.1.3.16]
  110032738: serine/threonine-protein phosphatase PP2A-1 catalytic subunit [K04382; EC 3.1.3.16]
  110019636: autophagy-related protein 9 isoform X1 [K17907]
  110030799: autophagy-related protein 2 [K17906]
  110021596: autophagy-related protein 18b [K17908]
  110035876: beclin-1-like protein [K08334]
  110037354: beclin-1-like protein isoform X1 [K08334]
  110019674: phosphatidylinositol 3-kinase, root isoform [K00914; EC 2.7.1.137]
  110023313: phosphoinositide 3-kinase regulatory subunit 4 isoform X1 [K08333; EC 2.7.11.1]
  110026041: ubiquitin-like protein ATG12 isoform X1 [K08336]
  110021131: autophagy protein 5-like isoform X1 [K08339]
  110034606: autophagy protein 5-like [K08339]
  110036817: autophagy-related protein 16 [K17890]
  110027474: ubiquitin-like modifier-activating enzyme atg7 [K08337]
  110033162: ubiquitin-like-conjugating enzyme ATG10 isoform X1 [K17888]
  110025441: autophagy-related protein 3 [K08343]
  110017994: autophagy-related protein 8f [K08341]
  110022748: autophagy-related protein 8C-like [K08341]
  110031671: autophagy-related protein 8i-like [K08341]
  110033217: autophagy-related protein 8f-like isoform X1 [K08341]
  110034070: autophagy-related protein 8C [K08341]
  110026174: cysteine protease ATG4B-like isoform X1 [K08342; EC 3.4.22.-]
